TRNA-queuosine biosynthesis in Odoribacter laneus YIT 12061

Class: tRNA modification. Proteins placed by automatic annotation (unreviewed entries).

Member: tRNA-guanosine(34) preQ1 transglycosylase (EC 2.4.2.29). Genes: tgt (HMPREF9449_00339, H1DDK3)
  7-aminomethyl-7-carbaguanine + guanosine(34) in tRNA = 7-aminomethyl-7-carbaguanosine(34) in tRNA + guanine [RHEA:24104]
Member: S-adenosylmethionine:tRNA ribosyltransferase-isomerase (EC 2.4.99.17). Genes: queA (HMPREF9449_01402, H1DGL6), queA (HMPREF9449_02500, H1DJR4)
  7-aminomethyl-7-carbaguanosine(34) in tRNA + S-adenosyl-L-methionine = epoxyqueuosine(34) in tRNA + adenine + L-methionine + 2 H(+) [RHEA:32155]
